L-arginine degradation VI (arginase 2 pathway) in Roseitalea porphyridii
Subsystem of Roseitalea-porphyridii (paromita98/RECONSTRUCTION-OF-GENOME-SCALE-METABOLIC-MODEL), a genome-scale metabolic model of Roseitalea porphyridii. It holds 9 reactions.

reaction | equation | compartment | EC | gene rule | PMID
L-Arginine amidinohydrolase | H2O + L-Arginine => Urea + Ornithine | cytosol | 3.5.3.1 | - | -
L-Ornithine:2-oxo-acid aminotransferase | 2-Oxoglutarate + Ornithine <=> L-Glutamate + L-Glutamate5-semialdehyde | cytosol | 2.6.1.13 | - | -
L-glutamate 5-semialdehyde dehydratase (spontaneous) | L-Glutamate5-semialdehyde => H2O + H+ + 1-Pyrroline-5-carboxylate | cytosol | - | - | -
L-Proline:NAD+ 5-oxidoreductase | 2 H+ + NADH + 1-Pyrroline-5-carboxylate => NAD + L-Proline | cytosol | 1.5.1.2 | - | -
proline oxidase | L-Proline + Ubiquinone-8 => H+ + 1-Pyrroline-5-carboxylate + Ubiquinol-8 | cytosol | 1.5.1.2 | - | -
L-Proline:NADP+ 5-oxidoreductase | 2 H+ + NADPH + 1-Pyrroline-5-carboxylate => NADP + L-Proline | cytosol | 1.5.1.2 | - | -
L-ornithine:2-oxoglutarate aminotransferase | 2-Oxoglutarate + Ornithine => H2O + H+ + L-Glutamate + 3,4-Dihydro-2H-Pyrrole-2-carboxylate | cytosol | 2.6.1.13 | - | -
trans-4-Hydroxy-L-proline:NAD+ 5-oxidoreductase | NAD + trans-4-Hydroxy-L-proline => 2 H+ + NADH + 3-Hydroxy-L-1-pyrroline-5-carboxylate | cytosol | 1.5.1.2 | - | -
trans-4-Hydroxy-L-proline:NADP+ 5-oxidoreductase | NADP + trans-4-Hydroxy-L-proline => 2 H+ + NADPH + 3-Hydroxy-L-1-pyrroline-5-carboxylate | cytosol | 1.5.1.2 | - | -